Pathway: RNA degradation - Mycetocola zhujimingii
KEGG pathway myl03018
Organism: Mycetocola zhujimingii (Prokaryotes > Bacteria > Actinomycetota > Mycetocola)
Projected from a reference pathway through KEGG orthologs, so not all of it need apply to this organism.
Class: Genetic Information Processing > Folding, sorting and degradation

## Genes
C3E77_08470: ribonuclease E/G [K08300; EC 3.1.26.12]
C3E77_10315: phosphopyruvate hydratase [K01689; EC 4.2.1.11]
C3E77_04790: polyribonucleotide nucleotidyltransferase [K00962; EC 2.7.7.8]
C3E77_06150: ATP-dependent RNA helicase [K05592; EC 5.6.2.7]
recQ (C3E77_12320): DNA helicase RecQ [K03654; EC 5.6.2.4]
C3E77_15040: recombinase RecQ [K03654; EC 5.6.2.4]
C3E77_04230: transcription termination factor Rho [K03628]
C3E77_04940: RNase J family beta-CASP ribonuclease [K12574; EC 3.1.-.-]
C3E77_13195: molecular chaperone DnaK [K04043]
groL (C3E77_10760): chaperonin GroEL [K04077; EC 5.6.1.7]
C3E77_10895: RNA degradosome polyphosphate kinase [K00937; EC 2.7.4.1]
ppk2 (C3E77_00615): polyphosphate kinase 2 [K22468; EC 2.7.4.34]
C3E77_13685: CCA tRNA nucleotidyltransferase [K00974; EC 2.7.7.72, 3.1.3.-, 3.1.4.-]
